# 18 > 2 > 1 > 1

Organism: Solanum tuberosum
Source: MapMan bin assignment (Mercator4 v7, UniTato)

Genes assigned to this bin (1):
- Soltu.DM.01G026720

Identifier: 18.2.1.1
Parent bin: Protein modification > acetylation > NatA N-terminal acetylase complex
